# Amino acid metabolism > degradation > branched-chain amino acid > acyl-CoA dehydrogenase oxidation > ETF electron transfer flavoprotein heterodimer > subunit beta

Organism: Petunia axillaris
Source: MapMan bin assignment (PLAZA 5.0)

Genes assigned to this bin (1):
- Peaxi162Scf00024g02411

Identifier: 4.2.7.8.1.2
Parent bin: Amino acid metabolism > degradation > branched-chain amino acid > acyl-CoA dehydrogenase oxidation > ETF electron transfer flavoprotein heterodimer
